Lipid A biosynthesis in Hathewaya histolytica NCTC503

Genome GCF_901482605.1 (Clostridia); 1 of 9 orthologous groups present.

- LpxD, UDP-3-O-[3-hydroxymyristoyl] glucosamine N-acyltransferase (COG1044; EC 2.3.1.191): FGL08_RS09610 (WP_138210580.1, 249 aa)
Not found in this genome: LpxA (COG1043), LpxC (COG0774), LpxB (COG0763), LpxK (COG1663), KdsA (COG2877), KdsB (COG1212), KdtA (COG1519), LpxP (COG1560)
